Tetrahydrofolylpolyglutamate biosynthesis in Ornithorhynchus anatinus

Class: Cofactor biosynthesis. Proteins placed by automatic annotation (unreviewed entries).

Member: tetrahydrofolate synthase (EC 6.3.2.17). Genes: FPGS (F6XLU7)
  (6S)-5,6,7,8-tetrahydrofolyl-(gamma-L-Glu)(n) + L-glutamate + ATP = (6S)-5,6,7,8-tetrahydrofolyl-(gamma-L-Glu)(n+1) + ADP + phosphate + H(+) [RHEA:10580]
